# Cagra.1561s0058 targets

Organism: Capsella grandiflora
Source: PlantRegMap
Method: promoter motif matches that lie in conserved elements or pass the FunTFBS conservation filter

Targets with a functional binding site (FunTFBS) (50):
Cagra.13232s0001, Cagra.3392s0018, Cagra.4111s0008, Cagra.3501s0011, Cagra.2238s0067, Cagra.0993s0105, Cagra.0993s0103, Cagra.14982s0009, Cagra.12113s0007, Cagra.2515s0026, Cagra.1671s0339, Cagra.2238s0068, Cagra.0570s0019, Cagra.1735s0007, Cagra.0244s0005, Cagra.1361s0040, Cagra.0716s0070, Cagra.3501s0036, Cagra.0568s0034, Cagra.3706s0047, Cagra.8452s0006, Cagra.3542s0012, Cagra.1695s0031, Cagra.0684s0032, Cagra.1261s0018,
Cagra.0779s0016, Cagra.10348s0007, Cagra.1508s0167, Cagra.0628s0001, Cagra.3501s0168, Cagra.2515s0025, Cagra.0993s0010, Cagra.1671s0338, Cagra.0076s0004, Cagra.6594s0027, Cagra.2350s0090, Cagra.2471s0055, Cagra.1136s0008, Cagra.3954s0026, Cagra.0402s0049, Cagra.1111s0008, Cagra.1968s0105, Cagra.4195s0008, Cagra.1952s0031, Cagra.4006s0008, Cagra.0541s0002, Cagra.0050s0058, Cagra.6777s0019, Cagra.1268s0031, Cagra.1517s0014

Targets with a motif in a conserved element (203):
Cagra.0003s0001, Cagra.0003s0028, Cagra.0016s0001, Cagra.0050s0021, Cagra.0050s0056, Cagra.0084s0055, Cagra.0086s0001, Cagra.0086s0004, Cagra.0086s0008, Cagra.0114s0040, Cagra.0114s0052, Cagra.0147s0022, Cagra.0179s0020, Cagra.0179s0021, Cagra.0179s0043, Cagra.0179s0044, Cagra.0259s0015, Cagra.0301s0024, Cagra.0334s0028, Cagra.0448s0009, Cagra.0454s0002, Cagra.0483s0007, Cagra.0483s0020, Cagra.0487s0014, Cagra.0568s0008,
Cagra.0568s0054, Cagra.0568s0055, Cagra.0568s0102, Cagra.0568s0212, Cagra.0569s0017, Cagra.0578s0078, Cagra.0605s0036, Cagra.0612s0027, Cagra.0612s0071, Cagra.0612s0091, Cagra.0612s0101, Cagra.0612s0102, Cagra.0622s0005, Cagra.0635s0032, Cagra.0645s0032, Cagra.0649s0002, Cagra.0649s0003, Cagra.0666s0023, Cagra.0799s0010, Cagra.0844s0035, Cagra.0876s0006, Cagra.0887s0005, Cagra.0888s0033, Cagra.0891s0070, Cagra.0891s0091,
Cagra.0897s0056, Cagra.0897s0091, Cagra.0993s0069, Cagra.0993s0090, Cagra.1062s0061, Cagra.1080s0001, Cagra.11502s0011, Cagra.1150s0032, Cagra.12113s0009, Cagra.1225s0042, Cagra.1226s0001, Cagra.1226s0098, Cagra.1226s0100, Cagra.1262s0037, Cagra.1262s0038, Cagra.12696s0003, Cagra.12929s0002, Cagra.13025s0011, Cagra.13025s0012, Cagra.13056s0004, Cagra.1317s0018, Cagra.1317s0061, Cagra.1317s0067, Cagra.1317s0068, Cagra.1361s0026,
Cagra.1378s0001, Cagra.14571s0003, Cagra.1504s0028, Cagra.1508s0133, Cagra.1508s0141, Cagra.1511s0001, Cagra.1517s0004, Cagra.1561s0054, Cagra.1562s0010, Cagra.15822s0004, Cagra.1597s0015, Cagra.1618s0010, Cagra.1626s0024, Cagra.1626s0025, Cagra.1626s0050, Cagra.1629s0011, Cagra.1629s0059, Cagra.1632s0029, Cagra.1642s0026, Cagra.1642s0053, Cagra.1642s0054, Cagra.16630s0008, Cagra.1664s0001, Cagra.1671s0074, Cagra.1671s0126,
Cagra.1671s0172, Cagra.1721s0002, Cagra.1725s0010, Cagra.1725s0097, Cagra.1725s0098, Cagra.1725s0099, Cagra.1742s0001, Cagra.1742s0024, Cagra.1843s0003, Cagra.1889s0009, Cagra.1914s0014, Cagra.1945s0001, Cagra.1961s0063, Cagra.1961s0079, Cagra.1968s0019, Cagra.1968s0020, Cagra.1968s0075, Cagra.2026s0013, Cagra.2098s0018, Cagra.2098s0029, Cagra.2108s0002, Cagra.21986s0008, Cagra.2248s0010, Cagra.2369s0002, Cagra.2418s0018,
Cagra.2418s0019, Cagra.2471s0019, Cagra.2495s0002, Cagra.2515s0031, Cagra.2564s0006, Cagra.2622s0003, Cagra.2622s0005, Cagra.2622s0008, Cagra.2622s0009, Cagra.2636s0021, Cagra.2766s0005, Cagra.27856s0002, Cagra.2925s0022, Cagra.2968s0019, Cagra.2969s0006, Cagra.2991s0007, Cagra.3126s0003, Cagra.3126s0009, Cagra.3132s0015, Cagra.3166s0005, Cagra.3166s0006, Cagra.3166s0009, Cagra.3166s0039, Cagra.3181s0022, Cagra.3182s0003,
Cagra.3271s0001, Cagra.3285s0014, Cagra.3343s0005, Cagra.3356s0014, Cagra.3364s0001, Cagra.3467s0027, Cagra.3501s0019, Cagra.3501s0149, Cagra.3527s0017, Cagra.3631s0003, Cagra.3631s0004, Cagra.3641s0013, Cagra.3704s0005, Cagra.3706s0051, Cagra.3706s0052, Cagra.3790s0009, Cagra.3807s0031, Cagra.3957s0005, Cagra.4003s0031, Cagra.4031s0035, Cagra.4093s0003, Cagra.4153s0018, Cagra.4169s0015, Cagra.4348s0003, Cagra.4395s0025,
Cagra.4395s0141, Cagra.4395s0193, Cagra.4395s0194, Cagra.4538s0007, Cagra.4669s0003, Cagra.4686s0007, Cagra.5017s0014, Cagra.5323s0006, Cagra.5414s0063, Cagra.5647s0048, Cagra.6170s0013, Cagra.6254s0028, Cagra.6777s0015, Cagra.6777s0027, Cagra.6845s0031, Cagra.6845s0066, Cagra.6943s0020, Cagra.6952s0014, Cagra.7055s0009, Cagra.7250s0006, Cagra.7352s0004, Cagra.7352s0012, Cagra.7458s0001, Cagra.8407s0001, Cagra.8874s0013,
Cagra.9217s0007, Cagra.9490s0007, Cagra.9490s0008
